Organism: Cupriavidus phytorum. Proteins placed by automatic annotation (unreviewed entries).

Sub-pathway: (S)-malate from isocitrate
Step 2 of 2: malate synthase (EC 2.3.3.9). Genes: C7416_102442 (A0A2W7PUF8)
  glyoxylate + acetyl-CoA + H2O = (S)-malate + CoA + H(+) [RHEA:18181]

Pathway: glyoxylate cycle (carbohydrate metabolism) in Cupriavidus phytorum.
